# Streptomycin biosynthesis - Streptococcus cristatus
KEGG pathway soi00521
Organism: Streptococcus cristatus (Prokaryotes > Bacteria > Bacilli > Streptococcus)
Projected from a reference pathway through KEGG orthologs, so not all of it need apply to this organism.
Class: Metabolism > Biosynthesis of other secondary metabolites

Streptomycin is an aminocyclitol-aminoglycoside antibiotic produced by Streptomyces griseus. Streptomycin consists of aminocyclitol (streptidine), 6-deoxyhexose (streptose), and N-methyl-L-glucosamine moieties, which are formed by independent biosynthetic pathways. All of the moieties are derived from D-glucose. The streptidine moiety is synthesized via myo-inositol, which is then oxidized at C-1 and transaminated to give scyllo-inosamine. After phosphorylation, the compound is transamidinated by arginine. The same procedure is repeated at the C-3 position. The streptose moiety is made from D-glucose via a dTDP-glucose pathway. The exact biosynthetic route for the N-methyl-L-glucosamine moiety is unknown, though the biosynthetic gene cluster have been proposed.

## dTDP-L-Rha biosynthesis, Glc-1P => dTDP-L-Rha (module M00793, complete in this genome)
Step 1: D-Glucose 1-phosphate => dTDP-glucose. dTTP + D-Glucose 1-phosphate <=> Diphosphate + dTDP-glucose (R02328, EC 2.7.7.24). Catalysed by glucose-1-phosphate thymidylyltransferase: I872_05305.
Step 2: dTDP-glucose => dTDP-4-oxo-6-deoxy-D-glucose. dTDP-glucose <=> dTDP-4-oxo-6-deoxy-D-glucose + H2O (R06513, EC 4.2.1.46). Catalysed by dTDP-glucose 4,6-dehydratase: I872_05295.
Step 3: dTDP-4-oxo-6-deoxy-D-glucose <=> dTDP-4-dehydro-beta-L-rhamnose (R06514, EC 5.1.3.13). Catalysed by dTDP-4-dehydrorhamnose 3,5-epimerase: I872_05300.
Step 4: dTDP-4-dehydro-beta-L-rhamnose => dTDP-L-rhamnose. dTDP-L-rhamnose + NADP+ <=> dTDP-4-dehydro-beta-L-rhamnose + NADPH + H+ (R02777, EC 1.1.1.133). Catalysed by dTDP-4-dehydrorhamnose reductase: I872_01825.

## Further reactions
* D-Glucose 1-phosphate <=> D-Glucose 6-phosphate (R08639, EC 5.4.2.2). Catalysed by phosphoglucomutase: I872_04700.
* 1D-myo-Inositol 3-phosphate => myo-Inositol. 1D-myo-Inositol 3-phosphate + H2O <=> myo-Inositol + Orthophosphate (R01187, EC 3.1.3.25). Catalysed by myo-inositol-1(or 4)-monophosphatase: I872_04055.
* D-Glucose => D-Glucose 6-phosphate. ATP + D-Glucose <=> ADP + D-Glucose 6-phosphate (R00299, EC 2.7.1.2). Catalysed by glucokinase: I872_03055.

## Compounds on the reference map, across all species
D-Glucose; D-Glucose 6-phosphate; D-Glucose 1-phosphate; myo-Inositol; Streptomycin; dTDP-4-dehydro-beta-L-rhamnose; 2,4,6/3,5-Pentahydroxycyclohexanone; dTDP-glucose; Streptidine 6-phosphate; Streptomycin 6-phosphate; 1-Amino-1-deoxy-scyllo-inositol; Dihydrostreptomycin 6-phosphate; 1-Amino-1-deoxy-scyllo-inositol 4-phosphate; 1-Guanidino-1-deoxy-scyllo-inositol 4-phosphate; 1D-1-Guanidino-3-amino-1,3-dideoxy-scyllo-inositol; dTDP-L-rhamnose; dTDP-L-dihydrostreptose; 1D-myo-Inositol 3-phosphate; 1-Guanidino-1-deoxy-scyllo-inositol; 1D-1-Guanidino-1-deoxy-3-dehydro-scyllo-inositol; O-(1->4)-alpha-L-Dihydrostreptosyl-streptidine 6-phosphate; NDP-N-methyl-L-glucosamine; N1-Amidinostreptamine 6-phosphate; dTDP-4-oxo-6-deoxy-D-glucose

## Modules complete in this genome
* dTDP-L-Rha biosynthesis, Glc-1P => dTDP-L-Rha (M00793)

## Related pathways
* Polyketide sugar unit biosynthesis
